Organism: Selaginella moellendorffii
Source: MapMan bin assignment (PLAZA 5.0)

Genes assigned to this bin (1):
- SMO367G0753

MapMan bin: Protein modification > glycosylation > N-linked glycosylation > dolichol-phosphate biosynthesis > polyprenol reductase (PPRD)
Identifier: 18.1.1.1.1
Parent bin: Protein modification > glycosylation > N-linked glycosylation > dolichol-phosphate biosynthesis
